A KEGG organism pathway
Organism: Campylobacter hominis (Prokaryotes > Bacteria > Campylobacterota > Campylobacter)
Derived from the reference map by orthology, which does not show that the pathway is active here.

[Genes]
* pstS (CHAB381_0408): phosphate ABC transporter, phosphate-binding protein PstS [K02040]
* CHAB381_0409: ABC transporter phosphate binding protein [K02040]
* CHAB381_0977: protease do [K04771; EC 3.4.21.107]
* dnaA (CHAB381_0001): chromosomal replication initiator protein DnaA [K02313]
* dcuB (CHAB381_1173): anaerobic C4-dicarboxylate membrane transporter [K07792]
* glnA (CHAB381_1710): glutamine synthetase, type I [K01915; EC 6.3.1.2]
* cybH (CHAB381_0863): Ni/Fe-hydrogenase, B-type cytochrome subunit [K03620]
* CHAB381_1450: trap-type mannitol/chloroaromatic compound transport system, periplasmic component [K11688]
* CHAB381_1622: tripartite ATP-independent periplasmic transporter, DctQ component [K11689]
* CHAB381_1621: trap dicarboxylate transporter, dctm subunit [K11690]
* petA (CHAB381_1238): ubiquinol-Cytochrome c reductase, iron-sulfur subunit [K00411; EC 7.1.1.8]
* CHAB381_1237: cytochrome B [K00412]
* CHAB381_1236: ubiquinol--CytoChrome c reductase, cytochrome c1 subunit [K00413]
* CHAB381_1235: cytochrome c553 [K08738]
* ccoN (CHAB381_1399): cytochrome c oxidase, Cbb3-type, subunit I [K00404; EC 7.1.1.9]
* ccoO (CHAB381_1398): cytochrome c oxidase, Cbb3-type, subunit II [K00405]
* CHAB381_1397: cytochrome c oxidase, Cbb3-type, CcoQ subunit [K00407]
* CHAB381_1396: Cb-type cytochrome c oxidase subunit iii [K00406]
* cydA (CHAB381_0621): cytochrome D ubiquinol oxidase, subunit I [K00425; EC 7.1.1.7]
* cydB (CHAB381_0620): cytochrome D ubiquinol oxidase, subunit II [K00426; EC 7.1.1.7]
* CHAB381_1442: outer membrane efflux protein [K12340]
* CHAB381_1479: UDP-N-acetylglucosamine 2-epimerase [K01791; EC 5.1.3.14]
* CHAB381_1478: NDP-N-acetyl-D-galactosaminuronic acid dehydrogenase [K02472; EC 1.1.1.336]

This pathway is Two-component system - Campylobacter hominis.
KEGG pathway cha02020
Class: Environmental Information Processing > Signal transduction
